Organism: Drosophila busckii. Proteins placed by automatic annotation (unreviewed entries).

Sub-pathway: xanthine from guanine
Step 1 of 1: guanine deaminase (EC 3.5.4.3). Genes: Dbus_chr3Rg270 (A0A0M4F2Z3)
  guanine + H2O + H(+) = xanthine + NH4(+) [RHEA:14665]

Pathway: guanine degradation (purine metabolism) in Drosophila busckii.
